# Pentose phosphate pathway - Acholeplasma hippikon
KEGG pathway ahk00030
Organism: Acholeplasma hippikon (Prokaryotes > Bacteria > Mycoplasmatota > Acholeplasma)
The steps and any description are KEGG's general ones. This genome's genes are matched to them by orthology.
Only part of this genome's gene assignments is listed here.
Class: Metabolism > Carbohydrate metabolism

The pentose phosphate pathway is a process of glucose turnover that produces NADPH as reducing equivalents and pentoses as essential parts of nucleotides. There are two different phases in the pathway. One is irreversible oxidative phase in which glucose-6P is converted to ribulose-5P by oxidative decarboxylation, and NADPH is generated. The other is reversible non-oxidative phase in which phosphorylated sugars are interconverted to generate xylulose-5P, ribulose-5P, and ribose-5P. Phosphoribosyl pyrophosphate (PRPP) formed from ribose-5P is an activated compound used in the biosynthesis of histidine and purine/pyrimidine nucleotides. This pathway map also shows the Entner-Doudoroff pathway where 6-P-gluconate is dehydrated and then cleaved into pyruvate and glyceraldehyde-3P.

## Pentose phosphate pathway (Pentose phosphate cycle) (module M00004, partly present)
Step 1: beta-D-Glucose 6-phosphate => D-Glucono-1,5-lactone 6-phosphate. beta-D-Glucose 6-phosphate + NADP+ <=> D-Glucono-1,5-lactone 6-phosphate + NADPH + H+ (R02736, EC 1.1.1.363, 1.1.1.49). Catalysed by glucose-6-phosphate 1-dehydrogenase: zwf (NCTC10172_00035). Alternatively: beta-D-Glucose 6-phosphate + NAD+ <=> D-Glucono-1,5-lactone 6-phosphate + NADH + H+ (R10907, EC 1.1.1.363). Catalysed by glucose-6-phosphate 1-dehydrogenase: zwf.
Step 2: D-Glucono-1,5-lactone 6-phosphate => 6-Phospho-D-gluconate. Reaction R02035.
Step 3: 6-Phospho-D-gluconate => D-Ribulose 5-phosphate. 6-Phospho-D-gluconate + NADP+ <=> D-Ribulose 5-phosphate + CO2 + NADPH + H+ (R01528, EC 1.1.1.44). Catalysed by 6-phosphogluconate dehydrogenase: gnd (NCTC10172_00034). Alternatively: 6-Phospho-D-gluconate + NAD+ <=> D-Ribulose 5-phosphate + CO2 + NADH + H+ (R10221, EC 1.1.1.343). Catalysed by 6-phosphogluconate dehydrogenase: gnd.
Step 4: D-Ribulose 5-phosphate <=> D-Xylulose 5-phosphate (R01529, EC 5.1.3.1). Catalysed by ribulose-phosphate 3-epimerase: rpe (NCTC10172_00860).
Step 5: From the product of step 3: D-Ribulose 5-phosphate <=> D-Ribose 5-phosphate. D-Ribose 5-phosphate <=> D-Ribulose 5-phosphate (R01056, EC 5.3.1.6). Catalysed by ribose 5-phosphate isomerase B: rpiB (NCTC10172_00917).
Step 6: D-Ribose 5-phosphate + D-Xylulose 5-phosphate <=> Sedoheptulose 7-phosphate + D-Glyceraldehyde 3-phosphate. Sedoheptulose 7-phosphate + D-Glyceraldehyde 3-phosphate <=> D-Ribose 5-phosphate + D-Xylulose 5-phosphate (R01641, EC 2.2.1.1). Catalysed by transketolase: tkt (NCTC10172_01034).
Step 7: Sedoheptulose 7-phosphate + D-Glyceraldehyde 3-phosphate <=> D-Erythrose 4-phosphate + D-Fructose 6-phosphate. Reaction R08575.
Step 8: D-Erythrose 4-phosphate + D-Xylulose 5-phosphate <=> D-Fructose 6-phosphate + D-Glyceraldehyde 3-phosphate. D-Fructose 6-phosphate + D-Glyceraldehyde 3-phosphate <=> D-Erythrose 4-phosphate + D-Xylulose 5-phosphate (R01067, EC 2.2.1.1). Catalysed by transketolase: tkt.
Step 9: D-Fructose 6-phosphate <=> alpha-D-Glucose 6-phosphate. alpha-D-Glucose 6-phosphate <=> D-Fructose 6-phosphate (R13199, EC 5.3.1.9). Catalysed by glucose-6-phosphate isomerase: pgi (NCTC10172_01138).
Step 10: alpha-D-Glucose 6-phosphate <=> beta-D-Glucose 6-phosphate (R02739, EC 5.3.1.9). Catalysed by glucose-6-phosphate isomerase: pgi.

## Formaldehyde assimilation, ribulose monophosphate pathway (module M00345, partly present)
Step 1: D-Ribulose 5-phosphate + Formaldehyde <=> D-arabino-Hex-3-ulose 6-phosphate. Reaction R05338.
Step 2: D-arabino-Hex-3-ulose 6-phosphate <=> D-Fructose 6-phosphate. Reaction R05339.
Step 3: D-Fructose 6-phosphate => D-Fructose 1,6-bisphosphate. ATP + D-Fructose 6-phosphate <=> ADP + D-Fructose 1,6-bisphosphate (R00756, EC 2.7.1.11). Catalysed by 6-phosphofructokinase 1: pfkA_2 (NCTC10172_01342); ATP-dependent phosphofructokinase / diphosphate-dependent phosphofructokinase: pfkA_1 (NCTC10172_01341).
Step 4: D-Fructose 1,6-bisphosphate <=> D-Glyceraldehyde 3-phosphate. D-Fructose 1,6-bisphosphate <=> Glycerone phosphate + D-Glyceraldehyde 3-phosphate (R01068, EC 4.1.2.13). Catalysed by fructose-bisphosphate aldolase, class II: fba (NCTC10172_01108).

## Further reactions
  D-Ribose 5-phosphate <=> 5-Phospho-alpha-D-ribose 1-diphosphate. ATP + D-Ribose 5-phosphate <=> AMP + 5-Phospho-alpha-D-ribose 1-diphosphate (R01049, EC 2.7.6.1). Catalysed by ribose-phosphate pyrophosphokinase: prs (NCTC10172_01066).
  D-Fructose 6-phosphate <=> D-Fructose 1,6-bisphosphate. Diphosphate + D-Fructose 6-phosphate <=> Orthophosphate + D-Fructose 1,6-bisphosphate (R00764, EC 2.7.1.90). Catalysed by ATP-dependent phosphofructokinase / diphosphate-dependent phosphofructokinase: pfkA_1.
  alpha-D-Glucose 6-phosphate <=> beta-D-Fructose 6-phosphate (R02740, EC 5.3.1.9). Catalysed by glucose-6-phosphate isomerase: pgi.
  alpha-D-Ribose 1-phosphate <=> D-Ribose 5-phosphate (R01057, EC 5.4.2.2, 5.4.2.7). Catalysed by phosphoglucomutase: pgcA (NCTC10172_00554); phosphopentomutase: deoB (NCTC10172_00372).
  2-Deoxy-D-ribose 1-phosphate <=> 2-Deoxy-D-ribose 5-phosphate (R02749, EC 5.4.2.7). Catalysed by phosphopentomutase: deoB.
  2-Deoxy-D-ribose 5-phosphate <=> D-Glyceraldehyde 3-phosphate. 2-Deoxy-D-ribose 5-phosphate <=> D-Glyceraldehyde 3-phosphate + Acetaldehyde (R01066, EC 4.1.2.4). Catalysed by deoxyribose-phosphate aldolase: deoC (NCTC10172_00391).

## Modules complete in this genome
  PRPP biosynthesis, ribose-5P => PRPP (M00005)
